One subsystem of EMBL GEMs Bacillus alkalitelluris 10368, a genome-scale metabolic model of Bacillus alkalitelluris 10368: 4 reactions and 4 genes.
The model file names no subsystems; reactions are grouped by the subsystem or pathway that their identifiers have in BiGG, VMH, KEGG or MetaCyc, so a group may be only a fragment of its pathway.

reaction | equation | compartment | EC | gene rule | PMID
4 amino 5 hydroxymethyl 2 methylpyrimidine synthetase | 5-amino-1-(5-phospho-D-ribosyl)imidazole + H2O -> 4-Amino-5-hydroxymethyl-2-methylpyrimidine + Glycolaldehyde + 0.5 O2 + Phosphate | cytosol | - | WP_088073750.1 | -
Uroporphyrinogen methyltransferase | 2 S-Adenosyl-L-methionine + Uroporphyrinogen III -> 2 S-Adenosyl-L-homocysteine + 2 H+ + Dihydrosirohydrochlorin | cytosol | 2.1.1.107 | WP_088074184.1 or WP_088074442.1 | -
Sirohydrochlorin dehydrogenase  NAD | NAD+ + Dihydrosirohydrochlorin -> H+ + NADH + Sirohydrochlorin | cytosol | 1.3.1.76 | - | -
Sirohydrochlorin ferrochetalase | Fe2+ + Sirohydrochlorin -> 2 H+ + Siroheme | cytosol | 4.99.1.4 | WP_088074443.1 | -

Genes: WP_088073750.1, WP_088074443.1, WP_088074184.1, WP_088074442.1

Subsystem: Coenzymes and prosthetic groups